Citrate cycle (TCA cycle) - Exiguobacterium alkaliphilum
KEGG pathway eap00020
Organism: Exiguobacterium alkaliphilum (Prokaryotes > Bacteria > Bacilli > Exiguobacterium)
The steps and any description are KEGG's general ones. This genome's genes are matched to them by orthology.
Class: Metabolism > Carbohydrate metabolism

## Citrate cycle (TCA cycle, Krebs cycle) (module M00009, complete in this genome)
Step 1: Acetyl-CoA + Oxaloacetate <=> Citrate. Citrate + CoA <=> Acetyl-CoA + H2O + Oxaloacetate (R00351, EC 2.3.3.1, 2.3.3.5). Catalysed by citrate synthase: citZ (KB235_07100).
Step 2: Citrate <=> Isocitrate. Citrate <=> cis-Aconitate + H2O (R01325, EC 4.2.1.3). Catalysed by aconitate hydratase: acnA (KB235_08470). Then: Isocitrate <=> cis-Aconitate + H2O (R01900, EC 4.2.1.3). Catalysed by aconitate hydratase: acnA. Alternatively: Citrate <=> Isocitrate (R01324, EC 4.2.1.3). Catalysed by aconitate hydratase: acnA.
Step 3: Isocitrate => 2-Oxoglutarate. Isocitrate + NADP+ <=> Oxalosuccinate + NADPH + H+ (R01899, EC 1.1.1.42). Catalysed by isocitrate dehydrogenase: icd (KB235_07105). Then: Oxalosuccinate <=> 2-Oxoglutarate + CO2 (R00268, EC 1.1.1.42). Catalysed by isocitrate dehydrogenase: icd. Alternatively: Isocitrate + NADP+ <=> 2-Oxoglutarate + CO2 + NADPH + H+ (R00267, EC 1.1.1.42). Catalysed by isocitrate dehydrogenase: icd.
Step 4: 2-Oxoglutarate + Enzyme N6-(lipoyl)lysine => [Dihydrolipoyllysine-residue succinyltransferase] S-succinyldihydrolipoyllysine. 2-Oxoglutarate + Thiamin diphosphate <=> 3-Carboxy-1-hydroxypropyl-ThPP + CO2 (R00621, EC 1.2.4.2). Catalysed by 2-oxoglutarate dehydrogenase E1 component: KB235_12665. Then: 3-Carboxy-1-hydroxypropyl-ThPP + Enzyme N6-(lipoyl)lysine <=> [Dihydrolipoyllysine-residue succinyltransferase] S-succinyldihydrolipoyllysine + Thiamin diphosphate (R03316, EC 1.2.4.2). Catalysed by 2-oxoglutarate dehydrogenase E1 component: KB235_12665. Alternatively: 2-Oxoglutarate + Enzyme N6-(lipoyl)lysine <=> [Dihydrolipoyllysine-residue succinyltransferase] S-succinyldihydrolipoyllysine + CO2 (R01700, EC 1.2.4.2). Catalysed by 2-oxoglutarate dehydrogenase E1 component: KB235_12665.
Step 5: [Dihydrolipoyllysine-residue succinyltransferase] S-succinyldihydrolipoyllysine <=> Succinyl-CoA + Enzyme N6-(dihydrolipoyl)lysine. Succinyl-CoA + Enzyme N6-(dihydrolipoyl)lysine <=> CoA + [Dihydrolipoyllysine-residue succinyltransferase] S-succinyldihydrolipoyllysine (R02570, EC 2.3.1.61). Catalysed by 2-oxoglutarate dehydrogenase E2 component (dihydrolipoamide succinyltransferase): odhB (KB235_12660).
Step 6: Enzyme N6-(dihydrolipoyl)lysine <=> Enzyme N6-(lipoyl)lysine. Enzyme N6-(dihydrolipoyl)lysine + NAD+ <=> Enzyme N6-(lipoyl)lysine + NADH + H+ (R07618, EC 1.8.1.4). Catalysed by dihydrolipoyl dehydrogenase: lpdA (KB235_11485), lpdA (KB235_07910).
Step 7: Succinyl-CoA <=> Succinate. ATP + Succinate + CoA <=> ADP + Orthophosphate + Succinyl-CoA (R00405, EC 6.2.1.5). Catalysed by succinyl-CoA synthetase alpha subunit: sucD (KB235_10910); succinyl-CoA synthetase beta subunit: sucC (KB235_10915).
Step 8: Succinate <=> Fumarate. Quinone + Succinate <=> Hydroquinone + Fumarate (R02164, EC 1.3.5.1). Catalysed by succinate dehydrogenase flavoprotein subunit: sdhA (KB235_12315); succinate dehydrogenase iron-sulfur subunit: sdhB (KB235_12310); succinate dehydrogenase cytochrome b subunit: KB235_12320.
Step 9: Fumarate <=> (S)-Malate. (S)-Malate <=> Fumarate + H2O (R01082, EC 4.2.1.2). Catalysed by fumarate hydratase, class II: fumC (KB235_09925).
Step 10: (S)-Malate => Oxaloacetate. (S)-Malate + NAD+ <=> Oxaloacetate + NADH + H+ (R00342, EC 1.1.1.37). Catalysed by malate dehydrogenase: mdh (KB235_07110). Alternatively: (S)-Malate + Quinone <=> Oxaloacetate + Hydroquinone (R00361, EC 1.1.5.4). Catalysed by malate dehydrogenase (quinone): mqo (KB235_01395).

## Pyruvate oxidation, pyruvate => acetyl-CoA (module M00307, complete in this genome)
Step 1: Pyruvate + Thiamin diphosphate => 2-(alpha-Hydroxyethyl)thiamine diphosphate. Pyruvate + Thiamin diphosphate <=> 2-(alpha-Hydroxyethyl)thiamine diphosphate + CO2 (R00014, EC 1.2.4.1). Catalysed by pyruvate dehydrogenase E1 component subunit alpha: pdhA (KB235_11500); pyruvate dehydrogenase E1 component subunit beta: KB235_11495.
Step 2: 2-(alpha-Hydroxyethyl)thiamine diphosphate + Enzyme N6-(lipoyl)lysine <=> [Dihydrolipoyllysine-residue acetyltransferase] S-acetyldihydrolipoyllysine + Thiamin diphosphate (R03270, EC 1.2.4.1). Catalysed by pyruvate dehydrogenase E1 component subunit alpha: pdhA; pyruvate dehydrogenase E1 component subunit beta: KB235_11495.
Step 3: [Dihydrolipoyllysine-residue acetyltransferase] S-acetyldihydrolipoyllysine <=> Acetyl-CoA + Enzyme N6-(dihydrolipoyl)lysine. Acetyl-CoA + Enzyme N6-(dihydrolipoyl)lysine <=> CoA + [Dihydrolipoyllysine-residue acetyltransferase] S-acetyldihydrolipoyllysine (R02569, EC 2.3.1.12). Catalysed by pyruvate dehydrogenase E2 component (dihydrolipoyllysine-residue acetyltransferase): KB235_11490.
  Alternative to steps 1-3: Pyruvate => Acetyl-CoA. Pyruvate + CoA + NAD+ <=> Acetyl-CoA + CO2 + NADH + H+ (R00209, EC 1.2.1.104). Catalysed by pyruvate dehydrogenase E1 component subunit alpha: pdhA; pyruvate dehydrogenase E1 component subunit beta: KB235_11495; dihydrolipoyl dehydrogenase: lpdA; pyruvate dehydrogenase E2 component (dihydrolipoyllysine-residue acetyltransferase): KB235_11490.
Step 4: Enzyme N6-(dihydrolipoyl)lysine <=> Enzyme N6-(lipoyl)lysine. Reaction R07618 (lpdA), as in step 6 of module M00009.

## Further reactions
  Oxaloacetate => Phosphoenolpyruvate. ATP + Oxaloacetate <=> ADP + Phosphoenolpyruvate + CO2 (R00341, EC 4.1.1.49). Catalysed by phosphoenolpyruvate carboxykinase (ATP): pckA (KB235_06730).
  Pyruvate => Oxaloacetate. ATP + Pyruvate + HCO3- <=> ADP + Orthophosphate + Oxaloacetate (R00344, EC 6.4.1.1). Catalysed by pyruvate carboxylase: KB235_11400.

## Modules complete in this genome
  Citrate cycle, first carbon oxidation, oxaloacetate => 2-oxoglutarate (M00010)
  Citrate cycle, second carbon oxidation, 2-oxoglutarate => oxaloacetate (M00011)
  Citrate cycle (TCA cycle, Krebs cycle) (M00009)
  Pyruvate oxidation, pyruvate => acetyl-CoA (M00307)
